Flagellar assembly - Pseudomonas piscis
KEGG pathway ppii02040
Organism: Pseudomonas piscis (Prokaryotes > Bacteria > other Gammaproteobacteria > Pseudomonas)
Projected from a reference pathway through KEGG orthologs, so not all of it need apply to this organism.
Class: Cellular Processes > Cell motility

[Genes]
* fliE (QL104_08570): flagellar hook-basal body complex protein FliE [K02408]
* fliF (QL104_08575): flagellar basal-body MS-ring/collar protein FliF [K02409]
* fliG (QL104_08580): flagellar motor switch protein FliG [K02410]
* fliH (QL104_08585): flagellar assembly protein FliH [K02411]
* fliI (QL104_08590): flagellar protein export ATPase FliI [K02412; EC 7.4.2.8]
* fliJ (QL104_08595): flagellar export protein FliJ [K02413]
* QL104_08615: flagellar hook-length control protein FliK [K02414]
* fliL (QL104_08620): flagellar basal body-associated protein FliL [K02415]
* QL104_30225: flagellar basal body-associated protein FliL [K02415]
* fliM (QL104_08625): flagellar motor switch protein FliM [K02416]
* fliN (QL104_08630): flagellar motor switch protein FliN [K02417]
* fliO (QL104_08635): flagellar biosynthetic protein FliO [K02418]
* fliP (QL104_08640): flagellar type III secretion system pore protein FliP [K02419]
* fliQ (QL104_08645): flagellar biosynthesis protein FliQ [K02420]
* fliR (QL104_08650): flagellar biosynthetic protein FliR [K02421]
* flhA (QL104_08660): flagellar biosynthesis protein FlhA [K02400]
* flhB (QL104_08655): flagellar biosynthesis protein FlhB [K02401]
* flgA (QL104_23230): flagellar basal body P-ring formation chaperone FlgA [K02386]
* flgB (QL104_23215): flagellar basal body rod protein FlgB [K02387]
* flgC (QL104_23210): flagellar basal body rod protein FlgC [K02388]
* flgD (QL104_23205): flagellar hook assembly protein FlgD [K02389]
* flgE (QL104_11240): flagellar hook protein FlgE [K02390]
* flgE (QL104_23200): flagellar hook protein FlgE [K02390]
* QL104_08410: flagellar basal body rod protein FlgF [K02391]
* flgG (QL104_08415): flagellar basal-body rod protein FlgG [K02392]
* flgH (QL104_08420): flagellar basal body L-ring protein FlgH [K02393]
* QL104_08425: flagellar basal body P-ring protein FlgI [K02394]
* flgJ (QL104_08430): flagellar assembly peptidoglycan hydrolase FlgJ [K02395]
* flgK (QL104_08435): flagellar hook-associated protein FlgK [K02396]
* QL104_08440: flagellar hook-associated protein 3 [K02397]
* QL104_24800: OmpA family protein [K21218]
* QL104_08530: flagellin domain-containing protein [K02406]
* fliD (QL104_08540): flagellar filament capping protein FliD [K02407]
* fliS (QL104_08545): flagellar export chaperone FliS [K02422]
* QL104_08550: flagellar protein FliT [K02423]
* QL104_08700: flagellar motor protein [K02556]
* motA (QL104_02770): flagellar motor stator protein MotA [K02556]
* motD (QL104_08705): flagellar motor protein MotD [K02557]
* motB (QL104_02775): flagellar motor protein MotB [K02557]
* flgM (QL104_23235): flagellar biosynthesis anti-sigma factor FlgM [K02398]
* QL104_23240: flagellar protein FlgN [K02399]
* QL104_29890: transporter substrate-binding domain-containing protein [K02424]
* tcyJ (QL104_01305): cystine ABC transporter substrate-binding protein [K02424]
* rpoD (QL104_28665): RNA polymerase sigma factor RpoD [K03086]
* QL104_08555: sigma-54 dependent transcriptional regulator [K10941]
* QL104_04625: RNA polymerase factor sigma-54 [K03092]
* fleR (QL104_08565): sigma-54-dependent response regulator transcription factor FleR [K10943]
* fliA (QL104_08675): RNA polymerase sigma factor FliA [K02405]
